GDP-L-fucose biosynthesis via de novo pathway in Rhizoctonia solani

Class: Nucleotide-sugar biosynthesis. Proteins placed by automatic annotation (unreviewed entries).

Other members. Genes: RSOLAG22IIIB_10620 (A0A0K6G4N3), RSOLAG22IIIB_11108 (A0A0K6G741)
